Fatty acid beta-oxidation in Viridibacillus arenosi FSL R5-213

Class: Lipid metabolism. Proteins placed by automatic annotation (unreviewed entries).

Member: 3-hydroxyacyl-CoA dehydrogenase (EC 1.1.1.35). Genes: C176_17426 (W4EN53)
  a (3S)-3-hydroxyacyl-CoA + NAD(+) = a 3-oxoacyl-CoA + NADH + H(+) [RHEA:22432]
